Riboflavin/FAD biosynthesis in Allorhizobium ampelinum S4

Genome GCF_000016285.1 (Alphaproteobacteria); 8 of 12 orthologous groups present.

- ribA, GTP cyclohydrolase II (COG0807; EC 3.5.4.25): AVI_RS04050 (WP_015915142.1, 366 aa)
- ArfB, 2-amino-5-formylamino-6-ribosylaminopyrimidin-4-one 5'-monophosphate deformylase (COG1402; EC 3.5.1.102): AVI_RS14040 (WP_015916964.1, 266 aa), AVI_RS14985 (WP_015917144.1, 273 aa), AVI_RS18580 (WP_012653673.1, 278 aa)
- RibD1, Diaminohydroxyphosphoribosylaminopyrimidine deaminase (COG0117; EC 3.5.4.26): AVI_RS06310 (WP_015915580.1, 366 aa)
- RibD2, 5-amino-6-(5-phosphoribosylamino)uracil reductase (COG1985; EC 1.1.1.193): AVI_RS06310 (WP_015915580.1, 366 aa)
- RibB, 3,4-dihydroxy-2-butanone 4-phosphate synthase (COG0108; EC 4.1.99.12): AVI_RS04050 (WP_015915142.1, 366 aa)
- RibE, 6,7-dimethyl-8-ribityllumazine synthase (COG0054; EC 2.5.1.78): AVI_RS06325 (WP_015915583.1, 152 aa), AVI_RS20405 (WP_012654033.1, 158 aa)
- RibC, Riboflavin synthase (COG0307; EC 2.5.1.9): AVI_RS06315 (WP_041696417.1, 203 aa)
- RibF1, FAD synthase (COG0196; EC 2.7.7.2): AVI_RS20865 (WP_012654124.1, 326 aa)
Not found in this genome: gch3 (COG2429), RibCA (COG1731), RifK (COG1339), RibL (COG0615)
